Organism: Oropetium thomaeum
Source: MapMan bin assignment (PLAZA 5.0)

Genes assigned to this bin (1):
- Ot_Chr3_g09761

MapMan bin: Lipid metabolism > lipid trafficking > endoplasmic reticulum-plastid lipid transfer > lipid trafficking cofactor (TGD4)
Identifier: 5.8.2.3
Parent bin: Lipid metabolism > lipid trafficking > endoplasmic reticulum-plastid lipid transfer
